MapMan bin: RNA biosynthesis > RNA polymerase II-dependent transcription > transcription co-activation > MEDIATOR complex > head module > component MED22
Species: Lonicera japonica
Database: MapMan bin assignment (PLAZA 5.0)
Identifier: 15.3.4.4.1.8
Parent bin: RNA biosynthesis > RNA polymerase II-dependent transcription > transcription co-activation > MEDIATOR complex > head module

Genes assigned to this bin (1):
- Lj7A456T20
